Predicted complex ART3-NCF1
Organism: Homo sapiens
Complex Portal accession: CPX-12956

Components:
- NCF1 (Neutrophil cytosol factor 1, UniProt P14598)
- ART3 (Ecto-ADP-ribosyltransferase 3, UniProt Q13508)

hu.MAP: huMAP3_14139.1
Evidence: machine learning method evidence used in automatic assertion (ECO:0008004)